# Atrazine degradation - Mesorhizobium opportunistum
KEGG pathway mop00791
Organism: Mesorhizobium opportunistum (Prokaryotes > Bacteria > Alphaproteobacteria > Mesorhizobium)
The steps and any description are KEGG's general ones. This genome's genes are matched to them by orthology.
Class: Metabolism > Xenobiotics biodegradation and metabolism

[Reactions]
  Urea => CO2. Urea + H2O <=> CO2 + 2 Ammonia (R00131, EC 3.5.1.5). Catalysed by urease subunit alpha: Mesop_0548; urease subunit beta: Mesop_0545; urease subunit gamma: Mesop_0542.
  Urea-1-carboxylate => CO2. Urea-1-carboxylate + H2O <=> 2 CO2 + 2 Ammonia (R00005, EC 3.5.1.54). Catalysed by allophanate hydrolase: Mesop_2145.
  Urea => HCO3-. Urea + 2 H2O <=> HCO3- + 2 Ammonia (R13420, EC 3.5.1.5). Catalysed by urease subunit alpha: Mesop_0548; urease subunit beta: Mesop_0545; urease subunit gamma: Mesop_0542.
  Biuret => Urea-1-carboxylate. Biuret + H2O <=> Urea-1-carboxylate + Ammonia (R05563, EC 3.5.1.84). Catalysed by biuret amidohydrolase: Mesop_1133, Mesop_2141, Mesop_2673, Mesop_2143.
